Clusters of the STRING functional association network
Organism: Schizosaccharomyces japonicus yFS275

Mixed, incl. Cargo concentration in the ER, and DDHD domain: SJAG_00072, SJAG_00284, SJAG_00368, SJAG_00423, SJAG_00867, SJAG_00906, SJAG_00199, SJAG_01742, SJAG_01959, SJAG_01991, SJAG_02047, SJAG_02539, SJAG_02630, SJAG_02893, SJAG_02349, SJAG_03153, SJAG_03178, SJAG_03484, SJAG_03558, SJAG_03619, SJAG_04005, SJAG_04073, SJAG_04092, SJAG_04126, SJAG_04141, SJAG_04259, SJAG_04292, SJAG_04615, SJAG_04740, SJAG_05344, SJAG_05345, SJAG_04971, SJAG_06383
Triacylglycerol lipase, N-terminal, and Multivesicular body membrane: SJAG_02089, SJAG_02100, SJAG_02907, SJAG_02487, SJAG_04311
Mixed, incl. Endoplasmic reticulum exit site, and DDHD domain: SJAG_00072, SJAG_00284, SJAG_00867, SJAG_00906, SJAG_00199, SJAG_01991, SJAG_02539, SJAG_02630, SJAG_02893, SJAG_02349, SJAG_03153, SJAG_03178, SJAG_03558, SJAG_03619, SJAG_04292, SJAG_04615, SJAG_04740, SJAG_05344, SJAG_05345, SJAG_06383
Mixed, incl. Phospholipid metabolism, and CDP-choline pathway: SJAG_00426, SJAG_00734, SJAG_00812, cho2, SJAG_00946, SJAG_00999, SJAG_00168, SJAG_01918, SJAG_01233, SJAG_01241, PSD2, SJAG_02161, SJAG_02328, PSD1, PSD1-2, SJAG_03700, SJAG_03935, SJAG_04317, SJAG_04319, SJAG_04323, SJAG_04628
Phospholipid metabolism, and CDP-choline pathway: SJAG_00426, SJAG_00812, cho2, SJAG_00946, SJAG_00999, SJAG_00168, SJAG_01918, SJAG_01233, PSD2, PSD1, PSD1-2, SJAG_04319, SJAG_04628
Phospholipid metabolism: SJAG_00812, cho2, SJAG_01233, PSD2, PSD1, PSD1-2
HAD-hyrolase-like, and Alpha/beta hydrolase fold: SJAG_00734, SJAG_01241, SJAG_02161, SJAG_02328, SJAG_03700, SJAG_03935, SJAG_04317, SJAG_04323
Endoplasmic reticulum exit site, and Regulation of COPII vesicle coating: SJAG_00072, SJAG_00284, SJAG_00867, SJAG_00906, SJAG_01991, SJAG_02539, SJAG_02349, SJAG_03153, SJAG_03558, SJAG_04292, SJAG_04615, SJAG_04740, SJAG_05344, SJAG_05345, SJAG_06383
Ketopantoate reductase PanE/ApbA, and Hydrolysis of LPE: SJAG_00705, SJAG_02091, SJAG_02729, SJAG_03204, SJAG_04591
Endoplasmic reticulum-plasma membrane tethering, and Oxysterol binding: SJAG_00053, SJAG_00355, SJAG_01437, SJAG_01590, SJAG_01722, SJAG_01168, SJAG_02683, SJAG_02823, SJAG_02193, SJAG_03718, SJAG_02982, SJAG_03170, SJAG_03244, SJAG_03563, SJAG_04413
Maintenance of cell polarity, and FFAT motif binding: SJAG_00053, SJAG_00355, SJAG_01437, SJAG_01722, SJAG_01168, SJAG_03718, SJAG_03170
Endoplasmic reticulum exit site: SJAG_00072, SJAG_00284, SJAG_00906, SJAG_02539, SJAG_02349, SJAG_03153, SJAG_03558, SJAG_04615, SJAG_05344, SJAG_05345
Mixed, incl. Cholesterol biosynthesis, and Ubiquinone metabolic process: SJAG_00075, SJAG_00265, SJAG_00370, SJAG_00453, COQ7, SJAG_00496, SJAG_00554, SJAG_00580, SJAG_00624, SJAG_00642, SJAG_00717, coq4, SJAG_00770, SJAG_00933, COQ5, SJAG_01474, SJAG_01638, SJAG_01741, SJAG_01865, SJAG_01866, SJAG_01890, SJAG_01909, SJAG_01911, SJAG_02064, SJAG_01150, SJAG_01307, SJAG_02583, SJAG_02719, SJAG_02855, SJAG_02163, SJAG_02326, SJAG_02434, SJAG_03735, SJAG_03750, SJAG_03018, SJAG_03024, SJAG_03218, SJAG_03235, SJAG_03249, SJAG_03349, SJAG_03352, SJAG_03360, SJAG_03509, SJAG_03531, SJAG_03598, SJAG_03715, SJAG_03825, SJAG_03874, COQ6, SJAG_04018, SJAG_04223, SJAG_04307, SJAG_04568, COQ3, SJAG_04810, SJAG_04865, SJAG_04923, SJAG_06046, SJAG_06603, SJAG_06514
Cholesterol biosynthesis, and Terpenoid backbone biosynthesis: SJAG_00075, SJAG_00265, SJAG_00370, SJAG_00453, SJAG_00554, SJAG_00580, SJAG_00624, SJAG_00642, SJAG_00717, SJAG_00770, SJAG_01474, SJAG_01865, SJAG_01909, SJAG_01150, SJAG_01307, SJAG_02583, SJAG_02719, SJAG_02855, SJAG_02163, SJAG_02326, SJAG_02434, SJAG_03735, SJAG_03750, SJAG_03018, SJAG_03024, SJAG_03218, SJAG_03235, SJAG_03249, SJAG_03349, SJAG_03352, SJAG_03360, SJAG_03509, SJAG_03531, SJAG_03598, SJAG_03715, SJAG_03825, SJAG_04018, SJAG_04307, SJAG_04568, SJAG_04810, SJAG_04865, SJAG_04923, SJAG_06514
Cholesterol biosynthesis, and Prenyltransferase activity: SJAG_00075, SJAG_00265, SJAG_00370, SJAG_00453, SJAG_00554, SJAG_00580, SJAG_00624, SJAG_00717, SJAG_01474, SJAG_01865, SJAG_01909, SJAG_02583, SJAG_02719, SJAG_02855, SJAG_02163, SJAG_02434, SJAG_03750, SJAG_03018, SJAG_03024, SJAG_03235, SJAG_03249, SJAG_03349, SJAG_03352, SJAG_03360, SJAG_03509, SJAG_03531, SJAG_03598, SJAG_03825, SJAG_04307, SJAG_04568, SJAG_04810, SJAG_04865, SJAG_04923, SJAG_06514
Steroid biosynthesis, and Initiation of Nuclear Envelope (NE) Reformation: SJAG_00075, SJAG_00370, SJAG_00453, SJAG_00624, SJAG_00717, SJAG_01909, SJAG_02719, SJAG_02855, SJAG_03750, SJAG_03018, SJAG_03024, SJAG_03235, SJAG_03249, SJAG_03360, SJAG_03509, SJAG_03531, SJAG_03598, SJAG_03825, SJAG_04810
Steroid biosynthesis: SJAG_00370, SJAG_00453, SJAG_00624, SJAG_00717, SJAG_02719, SJAG_02855, SJAG_03750, SJAG_03018, SJAG_03024, SJAG_03235, SJAG_03249, SJAG_03509, SJAG_03531, SJAG_03598
Cholesterol biosynthesis: SJAG_00370, SJAG_00453, SJAG_00624, SJAG_02719, SJAG_02855, SJAG_03750, SJAG_03235, SJAG_03509
COPII-coated vesicle cargo loading: SJAG_02539, SJAG_02349, SJAG_03153, SJAG_03558, SJAG_05345
Mixed, incl. Sterol desaturase activity, and Sterol reductase, conserved site: SJAG_00717, SJAG_03018, SJAG_03024, SJAG_03249, SJAG_03531, SJAG_03598
Isoprenoid biosynthetic process: SJAG_00554, SJAG_00580, SJAG_01474, SJAG_01865, SJAG_02583, SJAG_02163, SJAG_03349, SJAG_03352, SJAG_04307, SJAG_04568, SJAG_04865, SJAG_04923
Protein farnesylation, and Putative undecaprenyl diphosphate synthase: SJAG_00554, SJAG_02583, SJAG_02163, SJAG_04568, SJAG_04923
Response to hypoxia, and SREBP-SCAP complex: SJAG_00642, SJAG_00770, SJAG_01150, SJAG_01307, SJAG_03715, SJAG_04018
Ubiquinone metabolic process, and ABC1 atypical kinase-like domain: COQ7, SJAG_00496, coq4, SJAG_00933, COQ5, SJAG_01638, SJAG_01741, SJAG_01866, SJAG_01890, SJAG_01911, SJAG_02064, SJAG_03874, COQ6, SJAG_04223, COQ3, SJAG_06046, SJAG_06603
Ubiquinone metabolic process: COQ7, SJAG_00496, coq4, SJAG_00933, COQ5, SJAG_01866, SJAG_01911, SJAG_02064, COQ6, COQ3, SJAG_06603
Ubiquinone biosynthesis: COQ7, COQ5, SJAG_01866, COQ6, COQ3
Amino acid transport across the plasma membrane, and Disaccharide metabolic process: SJAG_00015, SJAG_00019, SJAG_00096, SJAG_00485, SJAG_01028, SJAG_01029, SJAG_00129, SJAG_00149, SJAG_00182, SJAG_01427, SJAG_01531, SJAG_01646, SJAG_01862, SJAG_01994, SJAG_01998, SJAG_02062, SJAG_02076, SJAG_01096, SJAG_02113, SJAG_02150, SJAG_02178, SJAG_02435, SJAG_02941, SJAG_02946, SJAG_02947, SJAG_02949, SJAG_02955, SJAG_03057, SJAG_03824, SJAG_03827, SJAG_03829, SJAG_04013, SJAG_04184, SJAG_04236, SJAG_04238, SJAG_04264, SJAG_04296, SJAG_04301, SJAG_04718, SJAG_04789, SJAG_05342, SJAG_04859, SJAG_04903
Amino acid transport across the plasma membrane, and Disaccharide metabolic process: SJAG_00096, SJAG_00485, SJAG_01028, SJAG_01029, SJAG_00129, SJAG_00149, SJAG_00182, SJAG_01427, SJAG_01531, SJAG_01646, SJAG_01862, SJAG_01994, SJAG_01998, SJAG_02076, SJAG_02150, SJAG_02178, SJAG_02435, SJAG_02941, SJAG_02946, SJAG_02947, SJAG_02949, SJAG_02955, SJAG_03057, SJAG_03824, SJAG_03827, SJAG_03829, SJAG_04013, SJAG_04184, SJAG_04236, SJAG_04238, SJAG_04264, SJAG_04296, SJAG_04301, SJAG_04718, SJAG_04789, SJAG_05342, SJAG_04859, SJAG_04903
Amino acid transport across the plasma membrane, and Disaccharide catabolic process: SJAG_00485, SJAG_01028, SJAG_01029, SJAG_01998, SJAG_02076, SJAG_02150, SJAG_02435, SJAG_02941, SJAG_02946, SJAG_02947, SJAG_02949, SJAG_02955, SJAG_03824, SJAG_03827, SJAG_04184, SJAG_04236, SJAG_04296, SJAG_04301, SJAG_04718, SJAG_04789, SJAG_04903
Amino acid transport across the plasma membrane: SJAG_01028, SJAG_01029, SJAG_02946, SJAG_02947, SJAG_02955, SJAG_03827, SJAG_04236, SJAG_04296, SJAG_04718, SJAG_04789
Amino acid permease/ SLC12A domain, and Amylase activity: SJAG_01028, SJAG_01029, SJAG_02946, SJAG_02955, SJAG_03827
Amino acid permease, conserved site, and Glycosyl transferases group 1: SJAG_02947, SJAG_04236, SJAG_04296, SJAG_04718, SJAG_04789
Glycosyl hydrolase, all-beta, and GH15-like domain: SJAG_00485, SJAG_02076, SJAG_02435, SJAG_02949, SJAG_03824, SJAG_04301
Trehalose metabolism in response to stress, and Alpha-amylase, domain C: SJAG_00096, SJAG_00129, SJAG_00182, SJAG_01427, SJAG_01531, SJAG_01646, SJAG_01862, SJAG_02178, SJAG_03057, SJAG_04238, SJAG_04264, SJAG_04859
Trehalose metabolism in response to stress: SJAG_00129, SJAG_01531, SJAG_01646, SJAG_01862, SJAG_04859
Cell wall beta-glucan metabolic process, and Receptor L-domain superfamily: SJAG_00218, SJAG_00340, SJAG_01835, SJAG_01888, SJAG_01171, SJAG_01288, SJAG_01290, SJAG_02590, SJAG_02916, SJAG_02192, SJAG_02222, SJAG_05285, SJAG_03483, SJAG_03587, SJAG_04483, SJAG_04690, SJAG_05001
Cell wall beta-glucan metabolic process, and Beta-glucan synthesis-associated protein Skn1/Kre6/Sbg1: SJAG_01888, SJAG_01171, SJAG_01288, SJAG_02590, SJAG_02916, SJAG_02192, SJAG_02222, SJAG_05285, SJAG_03587, SJAG_04690, SJAG_05001
Glucan exo-1,3-beta-glucosidase activity, and Glycosyl transferase, family 48: SJAG_01888, SJAG_01171, SJAG_01288, SJAG_02192, SJAG_03587
GPI-anchor, and Receptor L-domain superfamily: SJAG_00218, SJAG_00340, SJAG_01835, SJAG_01290, SJAG_03483, SJAG_04483
Mixed, incl. Biosynthesis of unsaturated fatty acids, and O2/CO2 exchange in erythrocytes: SJAG_00099, SJAG_05178, SJAG_00235, SJAG_00630, SJAG_00763, SJAG_01009, SJAG_01046, SJAG_05182, SJAG_05234, SJAG_02059, SJAG_01300, SJAG_01356, SJAG_02717, SJAG_02794, SJAG_02885, SJAG_02125, SJAG_02139, SJAG_02152, SJAG_02446, SJAG_02956, SJAG_02962, SJAG_02986, SJAG_03006, SJAG_03038, SJAG_03456, SJAG_03652, SJAG_03808, SJAG_03929, SJAG_03943, SJAG_04217, SJAG_04295, SJAG_04673, SJAG_04706
